Pathway: Cyanoamino acid metabolism - Engelhardtia mirabilis
KEGG pathway pbap00460
Organism: Engelhardtia mirabilis (Prokaryotes > Bacteria > Planctomycetota > Engelhardtia)
The steps and any description are KEGG's general ones. This genome's genes are matched to them by orthology.
Only part of this genome's gene assignments is listed here.
Class: Metabolism > Metabolism of other amino acids

[Reactions]
L-Asparagine => L-Aspartate. L-Asparagine + H2O <=> L-Aspartate + Ammonia (R00485, EC 3.5.1.1). Catalysed by L-asparaginase: ansA (Pla133_06090).
3-Cyano-L-alanine => gamma-Glutamyl-beta-cyanoalanine. 3-Cyano-L-alanine + L-Glutamate <=> gamma-Glutamyl-beta-cyanoalanine + H2O (R03970, EC 2.3.2.2). Catalysed by gamma-glutamyltranspeptidase / glutathione hydrolase: ywrD_1 (Pla133_16500), ywrD_2 (Pla133_16630), ggt (Pla133_30240).
3-Aminopropiononitrile => gamma-Glutamyl-beta-aminopropiononitrile. 3-Aminopropiononitrile + L-Glutamate <=> gamma-Glutamyl-beta-aminopropiononitrile + H2O (R03971, EC 2.3.2.2). Catalysed by gamma-glutamyltranspeptidase / glutathione hydrolase: ywrD_1, ywrD_2, ggt.
Glycine <=> L-Serine. 5,10-Methylenetetrahydrofolate + Glycine + H2O <=> Tetrahydrofolate + L-Serine (R00945, EC 2.1.2.1). Catalysed by glycine hydroxymethyltransferase: glyA (Pla133_25380).
